Organism: Tamilnaduibacter salinus. Proteins placed by automatic annotation (unreviewed entries).

Member: UDP-glucose 4-epimerase (EC 5.1.3.2). Genes: galE (CF392_02980, A0A2A2I767)
  UDP-alpha-D-glucose = UDP-alpha-D-galactose [RHEA:22168]

Pathway: galactose metabolism (carbohydrate metabolism) in Tamilnaduibacter salinus.
